61622 (GEMsforTrophicLevels): Exchange/demand reactions (part 2 of 2)
Organism: Rhinopithecus roxellana
1648 reactions.

Boundary reactions, extracellular, both ways: Isolecyl-Aspartate; Isolecyl-Glutaminyl-Glutamate; Isolecyl-Glycyl-Arginine; Isolecyl-Prolyl-Lysine; Isolecyl-Seryl-Arginine; Isolecyl-Tryptophanyl-Tyrosine; Leucyl-Alanyl-Arginine; Leucyl-Asparaginyl-Aspartate; Leucyl-Aspartyl-Lysine; Leucyl-Leucyl-Tryptophan; Leucyl-Proline; Leucyl-Prolyl-Arginine; Leucyl-Seryl-Tryptophan; Leucyl-Tryptophan; Leucyl-Tryptophanyl-Arginine; Leucyl-Tyrosyl-Tyrosine; Leucyl-Valine; Lysyl-Arginyl-Leucine; Lysyl-Cysteinyl-Histidine; Lysyl-Glutaminyl-Phenylalanine; Lysyl-Glutamyl-Glutamate; Lysyl-Lysyl-Lysine; Lysyl-Phenylalanyl-Isoleucine; Lysyl-Tryptophanyl-Arginine; Lysyl-Tyrosyl-Isoleucine; Lysyl-Valyl-Phenylalanine; Lysyl-Valyl-Tryptophan; Methionyl-Arginyl-Leucine; Methionyl-Asparaginyl-Tyrosine; Methionyl-Glutaminyl-Tyrosine; Methionyl-Glycyl-Arginine; Methionyl-Histidyl-Lysine; Methionyl-Methionyl-Isoleucine; Methionyl-Phenylalanyl-Arginine; Methionyl-Tryptophanyl-Phenylalanine; Phenylalanyl-Asparaginyl-Methionine; Phenylalanyl-Aspartate; Phenylalanyl-Glutaminyl-Phenylalanine; Phenylalanyl-Leucine; Phenylalanyl-Leucyl-Aspartate; Phenylalanyl-Leucyl-Histidine; Phenylalanyl-Lysyl-Alanine; Phenylalanyl-Lysyl-Proline; Phenylalanyl-Phenylalanine; Phenylalanyl-Phenylalaninyl-Asparagine; Phenylalanyl-Phenylalaninyl-Threonine; Phenylalanyl-Prolyl-Arginine; Phenylalanyl-Seryl-Tryptophan; Phenylalanyl-Threonyl-Lysine; Phenylalanyl-Tryptophanyl-Leucine; Phenylalanyl-Tyrosine; Phenylalanyl-Tyrosinyl-Glutamine; Phenylalanyl-Tyrosinyl-Lysine; Prolyl-Arginyl-Aspartate; Prolyl-Arginyl-Cysteine; Prolyl-Asparaginyl-Cysteine; Prolyl-Cysteine; Prolyl-Glutaminyl-Proline; Prolyl-Glutamatsyl-Lysine; Prolyl-Histidine; Prolyl-Histidyl-Tyrosine; Prolyl-Leucyl-Arginine; Prolyl-Lysyl-Proline; Prolyl-Phenylalanine; Prolyl-Prolyl-Arginine; Prolyl-Prolyl-Proline; Prolyl-Tryptophanyl-Lysine; Prolyl-Tryptophanyl-Threonine; Prolyl-Valyl-Glutamine; Seryl-Arginyl-Alanine; Seryl-Arginyl-Tryptophan; Seryl-Cysteinyl-Arginine; Seryl-Glycyl-Glutamate; Seryl-Lysyl-Histidine; Seryl-Phenylalanyl-Lysine; Seryl-Tryptophanyl-Histidine; Threonyl-Arginyl-Tyrosine; Threonyl-Asparaginyl-Tyrosine; Threonyl-Glutaminyl-Glutamate; Threonyl-Glutaminyl-Tyrosine; Threonyl-Histidinyl-Histidine; Threonyl-Isoleucyl-Arginine; Threonyl-Methionyl-Arginine; Threonyl-Phenylalanyl-Arginine; Threonyl-Seryl-Arginine; Threonyl-Threonyl-Arginine; Threonyl-Tyrosyl-Methionine; Tryptophanyl-Alanyl-Proline; Tryptophanyl-Arginyl-Alanine; Tryptophanyl-Aspartyl-Aspartate; Tryptophanyl-Glutaminyl-Glutamine; Tryptophanyl-Glutamyl-Glycine; Tryptophanyl-Glutamyl-Leucine; Tryptophanyl-Glutamyl-Proline; Tryptophanyl-Glutamyl-Tyrosine; Tryptophanyl-Glycyl-Leucine; Tryptophanyl-Glycyl-Phenylalanine; Tryptophanyl-Glycyl-Valine; Tryptophanyl-Histidyl-Methionine; Tryptophanyl-Isoleucyl-Lysine; Tryptophanyl-Isoleucyl-Tryptophan; Tryptophanyl-Leucyl-Valine; Tryptophanyl-Lysine; Tryptophanyl-Methionyl-Arginine; Tryptophanyl-Methionyl-Valine; Tryptophanyl-Phenylalanine; Tryptophanyl-Prolyl-Glycine; Tryptophanyl-Prolyl-Leucine; Tryptophanyl-Prolyl-Valine; Tryptophanyl-Seryl-Tyrosine; Tryptophanyl-Threonyl-Glutamate; Tryptophanyl-Threonyl-Isoleucine; Tryptophanyl-Threonyl-Tyrosine; Tryptophanyl-Tyrosyl-Glutamine; Tryptophanyl-Tyrosyl-Tyrosine; Tryptophanyl-Valyl-Aspartate; Tyrosyl-Alanine; Tyrosyl-Alaninyl-Phenylalanine; Tyrosyl-Arginyl-Glutamate; Tyrosyl-Arginyl-Serine; Tyrosyl-Aspartyl-Arginine; Tyrosyl-Cysteinyl-Glycine; Tyrosyl-Cysteinyl-Threonine; Tyrosyl-Glutamate; Tyrosyl-Leucyl-Arginine; Tyrosyl-Phenylalanyl-Tyrosine; Tyrosyl-Threonine; Tyrosyl-Tryptophanyl-Phenylalanine; Tyrosyl-Tyrosine; Tyrosyl-Valyl-Methionine; Valyl-Arginyl-Glycine; Valyl-Histidyl-Asparagine; Valyl-Leucyl-Phenylalanine; Valyl-Lysyl-Tyrosine; Valyl-Phenylalanyl-Arginine; Valyl-Prolyl-Tryptophan; Valyl-Seryl-Arginine; Valyl-Tryptophanyl-Phenylalanine; Valyl-Tryptophanyl-Valine; Valyl-Valine; Tryptophanyl-Glycyl-Aspartate; SM pool; Hexanoate (N-C6:0); L-Homocystine; core 4; F1alpha; D-Galactosamine; glcnac-alpha-1,4-core 1; Menaquinone-10; Menaquinone-11.

Boundary reactions, extracellular, both ways: Menaquinone-7; Menaquinone-9; de-Fuc form of PA6 (wo peptide linkage); lipoamide; N-acetylgalactosamine; N-acetylneuraminate; creatine-phosphate; cis-aconitate; azelaic acid; phosphatidate-LD-TAG pool; O-methylhippurate; glycogenin G4G4; 3alpha,7alpha-dihydroxy-5beta-cholestanate; 3alpha,7alpha,12alpha-trihydroxy-5beta-cholestanate; 5beta-cholestane-3alpha,7alpha,26-triol; 7alpha-hydroxycholest-4-en-3-one; 7alpha,12alpha-dihydroxycholest-4-en-3-one; 7-Ketolithocholate; 2-oxobutyrate; Glutarate; D-gluconic acid; fumarate; Glycylleucine; Glycyl-Phenylalanine; Glycylproline; malate; PPi; indoleacetate; NH4+; galactitol; D-glucarate; glucuronate; maltohexaose; putrescine; spermidine; xanthine; 4-hydroxybenzoate; 3,4-dihydroxyphenylacetate; Menaquinone-8; Indole; Methanethiol; phenylpyruvate; tyramine; 2-hydroxyphenylacetate; lanosterol; vanillylmandelate; glyoxalate; 2-methylbutyrylglycine; 3-methylcrotonoylglycine; isovalerylglycine; N-Acetyl-Tyrosine; Succinylacetone; Vanil-Lactate; N-Acetylvanilalanine; 2-Hydroxy-3-Methyl-Valerate; 2-Hydroxy-Isovalerate; 2-Methyl-3-Hydroxy-Butyrate; 2-Methyl-3-Hydroxy-Valerate; 3-Hydroxy-3-Methyl-Glutarate; 3-Methyl-Glutaconate; 3-Methyl-Glutarate; Propionyl-Glycine; Mevalonate-Lactone; Tiglyl Glycine; 3-Hydroxy-Glutarate; Glutaconate; 3-Hydroxyisovaleric Acid; 3-Hydroxy-Adipate; 3-Hydroxy-Sebacic Acid; 3-Hydoxy-Suberic Acid; 5-Hydroxyhexanoic Acid; 7-Hydroxy-Octanoate; Ethylmalonic Acid; Hexanoyl-Glycine; Methyl-Succinate; Suberyl-Glycine; 4-Hydroxy-Butyrate; 2-Hydroxy-Isocaproate; 2-Hydroxy-Glutarate; 7Z,10Z-Hexadecadienoic Acid; (Z,Z,Z)-7,10,13-Hexadecatrienoic Acid; Trans-Delta-2-Heptadecanoic Acid; Trans,Cis,Cis-2,11,14-Eicosatrienoic Acid; 5,8,11,14,17-Eicosapentenoic Acid; isobutyrylglycine; N-acetyl-L-cysteine; 4-coumarate; succinate semialdehyde; 15(R)-HEPE; ecgonine-methyl ester; 12-hydroxy-arachidonate; 18-hydroxy-arachidonate; squalene; 5-guanidino-2-oxopentanoate; 4-androstene-3,17-dione; dehydroepiandrosterone; 16alpha-hydroxydehydroepiandrosterone; 5alpha-androstane-3,17-dione; 5alpha-androstane-3alpha,17beta-diol; estrone; 2-hydroxyestrone; 2-hydroxyestradiol-17beta; 2-methoxyestrone; 2-methoxyestradiol-17beta; 21-hydroxyallopregnanolone; 11-deoxycortisol; 11-deoxycorticosterone; pregnenolone; allopregnanolone; 17alpha-hydroxyprogesterone; 17alpha-hydroxypregnenolone; 5alpha-pregnane-3,20-dione; cholesterol-ester-palm; pregnenolone sulfate; 17alpha-hydroxypregnenolone sulfate; 24-hydroxycholesterol; 26-hydroxycholesterol; 25-hydroxycholesterol; desmosterol; cholesterol-sulfate; 3-iodo-L-tyrosine; 3,5-diiodo-L-tyrosine; 13-cis-retinoate; 9-cis-retinoate; 2,5-dihydroxybenzoate; 3,4-dihydroxymandelate; formyl-N-acetyl-5-methoxykynurenamine; peroxynitrite; (18R)-HEPE; 5(S)-HEPE; 5,15-DiHETE; 15-deoxy-prostaglandin J2; 11-dehydro-thromboxane B2; 4-hydroxy-2-nonenal; homocysteine-thiolactone; gamma-glutamyl-cysteine; N8-acetylspermidine; 5-methoxytryptophol; melatonin; 6-hydroxymelatonin; tryptamine; picolinic acid; N-methylsalsolinol; salsolinol; uroporphyrin I; N-methylhistamine; porphobilinogen; 1,3-diaminopropane; methylamine; propane-1,2-diol.

Boundary reactions, extracellular, both ways: S-adenosylmethioninamine; L-xylulose; D-xylulose; malonic-dialdehyde; sphingosine; hexadecenoylcarnitine(9); imidazole-4-acetate; 5-hydroxytryptophol; 5,10-methylene-THF; protoporphyrin; aminoacetone; quinonoid dihydrobiopterin; sphinganine; selenomethionine; N1-acetylspermidine; calcitriol; pristanic acid; 12,13-hydroxyoctadec-9(z)-enoate; 9,10-hydroxyoctadec-12(Z)-enoate; fructose-1,6-bisphosphate; cocaine; 5-amino-2-oxopentanoic acid; Very Low Density Lipoprotein; Intermediate Density Lipoprotein; Low Density Lipoprotein; High Density Lipoprotein; apoB100; apoC1; apoC2; apoC3; apoE; Dopamine 4-O-Sulphate; Dopamine-4-O-Glucuronide; Dopamine-3-O-Glucuronide; 4-S-Glutathionyl-5,6-Dihydroxyindoline; 5-S-Cysteinyldopamine; 5-S-glutathionyl-dopamine; 6,7-dihydroxy-1,2,3,4-tetrahydroisoquinoline; 1,2-dehydrosalsolinol; GD3; glucosylceramide pool; GM3; CMP-N-acetylneuraminate; GD2; GD1a; 3,4-Dihydroxyphenylethanol; 12-Dehydrocholic acid; 12-Oxodeoxycholic acid; 12oxo-3alpha,7alpha-Dihydroxy-5beta-cholan-24-oic acid; 3-Dehydrochenodeoxychollyc acid; 7oxo-3alpha-hydroxy-5beta-cholan-24-oic acid; 3-Dehydrocholic acid; 3oxo-7alpha,12alpha-Dihydroxy-5beta-cholan-24-oic acid; 3-dehydro-Deoxycholate; 3-dehydro-Lithocholate; 7-Dehydrochenodeoxycholic acid; 7oxo-3alpha-hydroxy-5beta-cholan-24-oic acid; 7-Dehydrocholic acid; 7-Oxodeoxycholic acid; 7oxo-3alpha,12alpha-Dihydroxy-5beta-cholan-24-oic acid; Cholic acid-24glucuronide, CA-24G; Cholic acid 3-sulfate; Chenodeoxycholic acid-24glucuronide, CDCA-24G; Chenodeoxycholic acid-3glucuronide, CDCA-3G; Coprostanol; Deoxycholic acid-24glucuronide, CDA-24G; Deoxycholic acid-3glucuronide, CDA-3G; Deoxycholic acid 3-sulfate; Glycocholic acid 3-sulfate; Glycochenodeoxycholic acid 3-sulfate; Glycodeoxycholic acid 3-sulfate; Glycoursodeoxycholic acid 3-sulfate; Hyocholic acid-24glucuronide, HCA-24G; Hyocholic acid-6glucuronide, HCA-6G; Hyodeoxycholic acid-24glucuronide, HDCA-24G; Hyodeoxycholic acid-6glucuronide, HDCA-6G; Hyocholic acid; gamma-Muricholate; Isochenodeoxycholic acid; 3beta,7alpha-Dihydroxy-5beta-cholanic acid; Isochenodeoxycholic acid; 3beta,7alpha,12alpha-Trihydroxy-5beta-cholanic acid; Lithocholic acid-24glucuronide, CDCA-24G; Lithocholic acid-3glucuronide, CDCA-3G; Lithocholic acid 3-sulfate; Taurocholic acid 3-sulfate; Taurochenodeoxycholic acid 3-sulfate; Taurodeoxycholic acid 3-sulfate; Taurohyocholic acid; N-(3alpha,6alpha,7alpha-Trihydroxy-5beta-cholan-24-oyl)taurine; Tauroursodeoxycholic acid 3-sulfate; Ursocholic acid; 3alpha,7beta,12alpha-Trihydroxy-5beta-cholan-24-oic acid; 3alpha,7beta,12alpha-Trihydroxy-5beta-cholanic acid; 7beta-Hydroxyisocholic acid; 7-Epicholic acid; Ursodeoxycholic acid 3-sulfate; 12-HT or M-VI, 12-hydroxy tacrolimus; 13,31-O-Didesmethyl-tacrolimus; 13-O-desmethyl tacrolimus, 13-DMT or M-I; 1,4-Dihydroxy-midazolam; 13,15-O-didesmethyl tacrolimus; 15,31-O-Didesmethyl-tacrolimus; 15-DMT or M-III, 15-O-desmethyl tacrolimus; 1-hydroxy S-ibuprofen; 1-hydroxy S-ibuprofen-glucuronide; 1'-OH-midazolam-glucuronide; 1'-OH-midazolam; 2-hydroxy-atorvastatin-acid / ortho-hydroxy-atorvastatin acid; 2-hydroxy-atorvastatin-acyl-glucuronide; 2-hydroxy-atorvastatin-lactone / ortho-hydroxy-atorvastatin lactone; 2-hydroxy-atorvastatin-lactone-glucuronide; 2-hydroxy-R-ibuprofen; 2-hydroxy-S-ibuprofen; 2-hydroxy S-ibuprofen-glucuronide; 31-DMT or M-II, 31-O-desmethyl tacrolimus; 3'-alpha,5'beta-dihydroxy-pravastatin / 3'-alpha5'beta6'beta-trihydroxy pravastatin; 3',5'-dihydrodiol-simvastatin-lactone form; 3-hydroxy R-ibuprofen; 3-hydroxy S-ibuprofen; 3-hydroxy S-ibuprofen-glucuronide; 3''-hydroxy-lovastatin acid form; 3'-S-hydroxy-pravastatin; 3'-S-hydroxy-pravastatin-tetranor; 3'-hydroxy-simvastatin-acid form; 3-alpha-iso-pravastatin; 3-hydroxy-acetaminophen; 4-beta-OH-gliclazide; 4-hydroxy-atorvastatin-acid / para-hydroxy-atorvastatin acid; 4-hydroxy-atorvastatin-lactone / para-hydroxy-atorvastatin lactone; 4-OH-midazolam-glucuronide; 4-OH-midazolam; 3-keto-5,6,-dihydroxy-pravastatin; 5,6-epoxy-3-alpha-iso-pravastatin; 5-hydroxy-fluvastatin; 5-hydroxy-fluvastatin-glucuronide; 6-alpha-OH-gliclazide; 6-beta-OH-gliclazide; 6-beta-OH-gliclazide-glucuronide; 6'-beta-carboxy-simvastatin-acid form; 6-epipravastatin; 6'-beta-hydroxy-lovastatin lactone form; 6'-beta-hydroxy-methyl-simvastatin-acid form; 6'-beta-hydroxy simvastatin acid; 6'-exomethylene-lovastatin-acid form; 6'-exomethylene-lovastatin lactone form; 6-hydroxy-fluvastatin; 6-hydroxy-fluvastatin-glucuronide; 7-alpha-OH-gliclazide; 7-beta-OH-gliclazide; 7-beta-OH-gliclazide-glucuronide; 7-hydroxy-3-alpha-iso-pravastatin; acetaminophen/paracetamol; Acetaminophen glucuronide; acetaminophen-glutathione-conjugate; allopurinol; AM19 (cyclosporine); AM1A4N (cyclosporine); AM1Ac (cyclosporine); AM1A (cyclosporine); AM1AL (cyclosporine); AM1c4N9 (cyclosporine); AM1c9 (cyclosporine); AM1c (cyclosporine); AM1c-glucuronide (cyclosporine).

Boundary reactions, extracellular, both ways: AM1 (cyclosporine); AM4N9 (cyclosporine); AM4N (cyclosporine); AM9 (cyclosporine); atorvastatin-acid; atorvastatin-lactone; R-carboxy ibuprofen; S-carboxy ibuprofen; S-carboxy ibuprofen glucuronide; carboxy-gliclazide; cerivastatin; cerivastatin-M1; cerivastatin-M23; cerivastatin-M24; cyclosporine; cyclosporine-sulphate; cysteine-conjugate-acetaminophen; deoxy-fluvastatin-dinor; N-desisopropyl-fluvastatin; dehydro-gliclazide; desacyl dehydro-pravastatin; 31-O-Desmethyl,19-Hydroxy,37, 39-Epoxy-tacrolimus; fluvastatin; des-isopropyl-dihydro-fluvastatin-tetranor; des-isopropyl-dihydro-fluvastatin-tetranor-glucuronide; glucuronide-conjugate of 3-methoxy-acetaminophen; Gliclazide; glucuronide-thiomethyl-acetaminophen conjugate; ibuprofen-R; ibuprofen-S; ibuprofen acyl glucuronide; 3'-hydroxy-iso-delta-4',5'-hydroxy acid form of lovastatin; Losartan-E3174/ losartan-M6; Losartan; Losartan-N1-glucuronide; Losartan-M1; Losartan-M2; Losartan-M4 (glucuronide derivative); Losartan-M5; Losartan-N2-glucuronide / Losartan-M7; lovastatin lactone form; Midazolam; Midazolam-glucuronide; acetaminophen-mercapturate-conjugate/N-acetyl-cysteine-acetaminophen; Methyl-hydroxy-gliclazide; N-desmethyl-rosuvastatin; acid metabolite of nifedipine; lactone form of nifedipine; Nitropyridine metabolite of nifedipine; hydroxy metabolite of nifedipine; oxypurinol; oxypurinol-1-riboside; oxypurinol-7-riboside; des-isoproylpropionic-acid-fluvastatin; pitavastatin; pitavastatin-lactone; pitavastatin-M3; pravastatin; pravastatin glucuronide; rosuvastatin; rosuvastatin-5S-lactone; sulphate-conjugate-3-methoxy-acetaminophen; simvastatin lactone form; simvastatin dihydroxy acid form; sulphate-conjugate of thiomethyl-acetaminophen; sulphate-conjugate-acetaminophen; Tacrolimus; taurine conjugate of S-ibuprofen; threo-isomer of fluvastain; trans-lactone-fluvastatin; Torasemide; Torasemide-M1; Torasemide-M3; Torasemide-M5; triol metabolite of pravastatin; thiomethyl-sulphoxide-acetaminophen-glucuronide; thiomethyl-sulphoxide-acetaminophen-sulphate; 1-alpha,25-dihydroxyvitamin D2; 2-arachidonoylglycerol; TAG-chylomicron pool; 1,2-diacylglycerol-chylomicron pool; fatty acid-chylomicron pool; 1-acylglycerol-chylomicron pool; 1,2-diacylglycerol-VLDL pool; fatty acid-VLDL pool; 1-acylglycerol-VLDL pool; fatty acid-uptake pool; (10Z)-heptadecenoic acid; (11Z,14Z)-eicosadienoic acid; (11Z,14Z,17Z)-eicosatrienoic acid; (13Z)-eicosenoic acid; (13Z)-octadecenoic acid; (13Z,16Z)-docosadienoic acid; (7Z)-octadecenoic acid; (7Z)-tetradecenoic acid; 10,13,16,19-docosatetraenoic acid; 10,13,16-docosatriynoic acid; 12,15,18,21-tetracosatetraenoic acid; 13,16,19-docosatrienoic acid; 7-palmitoleic acid; 8,11-eicosadienoic acid; 9-eicosenoic acid; 9-heptadecylenic acid; cis-cetoleic acid; henicosanoic acid; mead acid; nonadecylic acid; physeteric acid; tricosanoic acid; tridecylic acid; ximenic acid; activation-ppara; bile-PC pool; carbonate; retinyl palmitate; Li+; guanidine; metformin; quinidine; Mg2+; Cu2+; cimetidine; biomass; 20-hydroxy-arachidonate; chenodiol; LacCer pool; Chylomicron Lipoprotein; steroids; xenobiotics; arachidonate derivatives; 1,2-diacylglycerol-LD-PC pool; N-formyl-L-glutamate; alpha-muricholic acid; beta-muricholic acid; dehydrocholic acid; tauro-alpha-muricholic acid; omega-muricholic acid; taurohyocholic acid; glycohyocholic acid; glycohyodeoxycholic acid; glycodehydrocholic acid; hyocholic acid; tauro-omega-muricholic acid; tauro-beta-muricholic acid; murideoxycholic acid; taurodehydrocholic acid; tauro-hyodeoxycholic acid.